A KEGG organism pathway
Organism: Rhodococcus qingshengii (Prokaryotes > Bacteria > Actinomycetota > Rhodococcus)
Projected from a reference pathway through KEGG orthologs, so not all of it need apply to this organism.

Reactions
- Urea => CO2. Urea + H2O <=> CO2 + 2 Ammonia (R00131, EC 3.5.1.5). Catalysed by urease subunit alpha: C1M55_01450, C1M55_24455; urease subunit beta: C1M55_01445, ureB (C1M55_24460); urease subunit gamma: C1M55_01440, ureA (C1M55_24465).
- Urea => Urea-1-carboxylate. ATP + Urea + HCO3- <=> ADP + Orthophosphate + Urea-1-carboxylate (R00774, EC 6.3.4.6). Catalysed by urea/guanidine carboxylase: C1M55_14720.
- Urea-1-carboxylate => CO2. Urea-1-carboxylate + H2O <=> 2 CO2 + 2 Ammonia (R00005, EC 3.5.1.54). Catalysed by allophanate hydrolase: atzF (C1M55_07820).
- Urea => HCO3-. Urea + 2 H2O <=> HCO3- + 2 Ammonia (R13420, EC 3.5.1.5). Catalysed by urease subunit alpha: C1M55_01450, C1M55_24455; urease subunit beta: C1M55_01445, ureB; urease subunit gamma: C1M55_01440, ureA.
- ATP + Guanidine + HCO3- <=> ADP + Orthophosphate + Carboxyguanidine (R13626, EC 6.3.4.26). Catalysed by urea/guanidine carboxylase: C1M55_14720.

Name of this pathway: Atrazine degradation - Rhodococcus qingshengii
KEGG pathway rqi00791
Class: Metabolism > Xenobiotics biodegradation and metabolism
